Glutathione biosynthesis in Nippostrongylus brasiliensis

Class: Sulfur metabolism. Proteins placed by automatic annotation (unreviewed entries).

Sub-pathway: glutathione from L-cysteine and L-glutamate
Step 1 of 2: glutamate--cysteine ligase (EC 6.3.2.2). Genes: NBR_LOCUS15378 (A0A0N4YF60)
  L-cysteine + L-glutamate + ATP = gamma-L-glutamyl-L-cysteine + ADP + phosphate + H(+) [RHEA:13285]
Step 2 of 2: glutathione synthase (EC 6.3.2.3). Genes: NBR_LOCUS18155 (A0A0N4YLY9)
  gamma-L-glutamyl-L-cysteine + glycine + ATP = glutathione + ADP + phosphate + H(+) [RHEA:13557]

Not placed at a step:
Other members. Genes: NBR_LOCUS771 (A0A0N4XE17), NBR_LOCUS22174 (A0A0N4YY50)
